Protein modification > lipidation > glycophosphatidylinositol (GPI) anchor addition > GPI transamidase complex > component GAA1
Aquilegia oxysepala, MapMan bin assignment (PLAZA 5.0)

Identifier: 18.3.4.2.5
Parent bin: Protein modification > lipidation > glycophosphatidylinositol (GPI) anchor addition > GPI transamidase complex

Genes assigned to this bin (1):
- Aqoxy3G01199
